7,8-dihydroneopterin triphosphate biosynthesis in Xiphophorus maculatus

Class: Cofactor biosynthesis. Proteins placed by automatic annotation (unreviewed entries).

Sub-pathway: 7,8-dihydroneopterin triphosphate from GTP
Step 1 of 1: GTP cyclohydrolase I (EC 3.5.4.16). Genes: ENSXMAG00000009846.2 (M4A5Y3), ENSXMAG00000016045.2 (M4ANM7)
  GTP + H2O = 7,8-dihydroneopterin 3'-triphosphate + formate + H(+) [RHEA:17473]

Not placed at a step:
Other members. Genes: ENSXMAG00000024989.1 (A0A3B5Q2Z4)
